Organism: Helianthus annuus
Source: MapMan bin assignment (PLAZA 5.0)

Genes assigned to this bin (2):
- HanXRQChr16g0500391
- HanXRQChr05g0149811

MapMan bin: Photosynthesis > photophosphorylation > photosystem II > assembly > membrane fusion protein (VIPP)
Identifier: 1.1.1.3.24
Parent bin: Photosynthesis > photophosphorylation > photosystem II > assembly
